Organism: Rattus norvegicus (translated from human by orthology)
Evidence: text mining, prediction, high-throughput screens or automatic expansion of pathway diagrams; not curated as such by hand

Text-mined or predicted regulation:
Lsr (Lipolysis-stimulated lipoprotein receptor) acts on [this gene product] [REACH; PMID 19648646]
Transcription factors without a cited paper, each regulates transcription of [this gene product]: A0A8I5ZMQ8, A6IHU9, E2f4, Egr1, Ets1, Fos, Foxa1, Gata3, Hnf4a, Mitf, Prdm14, Tfap2c [PAZAR, DoRothEA confidence D]; A0A8I6AE94, Irf2 [ReMap, DoRothEA confidence D]; Runx1 [ARACNe-GTEx, PAZAR, DoRothEA confidence D]
Phosphorylation at Ser18 by Lsr [REACH; PMID 19648646]

Target: Znrf2
Identifier: M0RBD9